A KEGG organism pathway
Organism: Mucilaginibacter ginkgonis (Prokaryotes > Bacteria > Bacteroidota > Mucilaginibacter)
The steps and any description are KEGG's general ones. This genome's genes are matched to them by orthology.

## Reaction sequence 1
1) D-Glucose 1-phosphate => dTDP-glucose. dTTP + D-Glucose 1-phosphate <=> Diphosphate + dTDP-glucose (R02328, EC 2.7.7.24). Catalysed by glucose-1-phosphate thymidylyltransferase: rfbA (GO620_008640).
2) dTDP-glucose => dTDP-4-oxo-6-deoxy-D-glucose. dTDP-glucose <=> dTDP-4-oxo-6-deoxy-D-glucose + H2O (R06513, EC 4.2.1.46). Catalysed by dTDP-glucose 4,6-dehydratase: rfbB (GO620_010365), GO620_010375.
3) dTDP-4-oxo-6-deoxy-D-glucose <=> dTDP-4-dehydro-beta-L-rhamnose (R06514, EC 5.1.3.13). Catalysed by dTDP-4-dehydrorhamnose 3,5-epimerase: rfbC (GO620_000025).
4) dTDP-4-dehydro-beta-L-rhamnose => dTDP-L-rhamnose. dTDP-L-rhamnose + NADP+ <=> dTDP-4-dehydro-beta-L-rhamnose + NADPH + H+ (R02777, EC 1.1.1.133). Catalysed by dTDP-4-dehydrorhamnose reductase: GO620_005275, rfbD (GO620_008645).

Name of this pathway: Polyketide sugar unit biosynthesis - Mucilaginibacter ginkgonis
KEGG pathway mgik00523
Class: Metabolism > Metabolism of terpenoids and polyketides

## Modules complete in this genome
  dTDP-L-Rha biosynthesis, Glc-1P => dTDP-L-Rha (M00793)
